Organism: Faecalibacterium prausnitzii A2165, genome GCF_002734145.1 (Clostridia); 1 of 5 orthologous groups of one pathway present.

- Lpd, Dihydrolipoyl dehydrogenase (COG1249; EC 1.8.1.4): CG447_RS03425 (WP_005932382.1, 641 aa)
Not found in this genome: GcvP1 (COG0403), GcvP2 (COG1003), GcvT (COG0404), GcvH (COG0509)

Pathway or system: Glycine cleavage.
